Complex: Predicted complex GMC1-UFO1
Organism: Saccharomyces cerevisiae S288C
Complex Portal accession: CPX-27807

Components:
- GMC1 (Putative multicopper oxidase GMC1, UniProt Q04399)
- UFO1 (Ubiquitin ligase complex F-box protein UFO1, UniProt Q04511)

Evidence: machine learning method evidence used in automatic assertion (ECO:0008004)